Organism: Halomonas elongata DSM 2581, genome GCF_000196875.2 (Gammaproteobacteria); 21 of 21 orthologous groups of one pathway present.

- RpsA, Ribosomal protein S1 (COG0539): HELO_RS09465 (WP_013332472.1, 559 aa)
- RpsB, Ribosomal protein S2 (COG0052): HELO_RS15340 (WP_013333560.1, 248 aa)
- RpsC, Ribosomal protein S3 (COG0092): HELO_RS01275 (WP_013330998.1, 232 aa)
- RpsD, Ribosomal protein S4 or related protein (COG0522): HELO_RS01365 (WP_013331015.1, 206 aa)
- RpsE, Ribosomal protein S5 (COG0098): HELO_RS01330 (WP_013331009.1, 166 aa)
- RpsF, Ribosomal protein S6 (COG0360): HELO_RS13865 (WP_013333282.1, 123 aa)
- RpsG, Ribosomal protein S7 (COG0049): HELO_RS01225 (WP_013330989.1, 156 aa)
- RpsH, Ribosomal protein S8 (COG0096): HELO_RS01315 (WP_013331006.1, 130 aa)
- RpsI, Ribosomal protein S9 (COG0103): HELO_RS05095 (WP_013331698.1, 129 aa)
- RpsJ, Ribosomal protein S10 (COG0051): HELO_RS01240 (WP_010626466.1, 103 aa)
- RpsK, Ribosomal protein S11 (COG0100): HELO_RS01360 (WP_013331014.1, 128 aa)
- RpsL, Ribosomal protein S12 (COG0048): HELO_RS01220 (WP_013330988.1, 124 aa)
- RpsM, Ribosomal protein S13 (COG0099): HELO_RS01355 (WP_013331013.1, 118 aa)
- RpsN, Ribosomal protein S14 (COG0199): HELO_RS01310 (WP_013331005.1, 101 aa)
- RpsO, Ribosomal protein S15P/S13E (COG0184): HELO_RS17200 (WP_013333888.1, 89 aa)
- RpsP, Ribosomal protein S16 (COG0228): HELO_RS15635 (WP_013333619.1, 82 aa)
- RpsQ, Ribosomal protein S17 (COG0186): HELO_RS01290 (WP_013331001.1, 86 aa)
- RpsR, Ribosomal protein S18 (COG0238): HELO_RS13860 (WP_013333281.1, 75 aa)
- RpsS, Ribosomal protein S19 (COG0185): HELO_RS01265 (WP_013330996.1, 91 aa)
- RpsT, Ribosomal protein S20 (COG0268): HELO_RS01640 (WP_013331069.1, 88 aa)
- RpsU, Ribosomal protein S21 (COG0828): HELO_RS13590 (WP_013333229.1, 71 aa)

Pathway or system: Ribosome 30S subunit.
